Organism: Mus musculus (translated from human by orthology)
Evidence: text mining, prediction, high-throughput screens or automatic expansion of pathway diagrams; not curated as such by hand

Text-mined or predicted regulation:
1. Hnf4a (Hepatocyte nuclear factor 4-alpha) induces transcription of [this gene product] [ExTRI, PAZAR, DoRothEA confidence D; PMID 16527247]
2. Nr0b2 (Nuclear receptor subfamily 0 group B member 2) induces transcription of [this gene product] [ExTRI; PMID 16527247]
3. Sp1 induces transcription of [this gene product] [ExTRI; PMID 15283701]
4. Sp3 (Transcription factor Sp3) induces transcription of [this gene product] [ExTRI; PMID 15283701]
5. Tp53 (Cellular tumor antigen p53) induces transcription of [this gene product] [ExTRI; PMID 16963839]
6. Usf1 (Upstream stimulatory factor 1) induces transcription of [this gene product] [ExTRI; PMID 15283701]
7. Transcription factors without a cited paper, each regulates transcription of [this gene product]: Ctcf, Egr1 [PAZAR, DoRothEA confidence D]; Fos [HOCOMOCO, PAZAR, DoRothEA confidence C]

Target: Ces2e
Identifier: Q8BK48
Protein name: Pyrethroid hydrolase Ces2e